Chorismate biosynthesis in Cyanidiococcus yangmingshanensis

Class: Metabolic intermediate biosynthesis. Proteins placed by automatic annotation (unreviewed entries).

Sub-pathway: chorismate from D-erythrose 4-phosphate and phosphoenolpyruvate
Step 1 of 7: 3-deoxy-7-phosphoheptulonate synthase (EC 2.5.1.54). Genes: DHS1 (F1559_001645, A0A7J7INU0), F1559_001455 (A0A7J7IQY9)
  D-erythrose 4-phosphate + phosphoenolpyruvate + H2O = 7-phospho-2-dehydro-3-deoxy-D-arabino-heptonate + phosphate [RHEA:14717]
Step 5 of 7: shikimate kinase (EC 2.7.1.71). Genes: SK2 (F1559_003201, A0A7J7IGY4)
  shikimate + ATP = 3-phosphoshikimate + ADP + H(+) [RHEA:13121]
Step 6 of 7: 3-phosphoshikimate 1-carboxyvinyltransferase (EC 2.5.1.19). Genes: F1559_000841 (A0A7J7ICL1)
  3-phosphoshikimate + phosphoenolpyruvate = 5-O-(1-carboxyvinyl)-3-phosphoshikimate + phosphate [RHEA:21256]
Step 7 of 7: chorismate synthase (EC 4.2.3.5). Genes: F1559_001243 (A0A7J7IF07)
  5-O-(1-carboxyvinyl)-3-phosphoshikimate = chorismate + phosphate [RHEA:21020]

Not placed at a step:
Other members. Genes: F1559_000609 (A0A7J7II62)
